Secondary bile acid biosynthesis - Kaistella jeonii
KEGG pathway cjg00121
Organism: Kaistella jeonii (Prokaryotes > Bacteria > Bacteroidota > Kaistella)
Projected from a reference pathway through KEGG orthologs, so not all of it need apply to this organism.
Class: Metabolism > Lipid metabolism

## Genes
- hdhA (NCTC13459_00290): 7-alpha-hydroxysteroid dehydrogenase [K00076; EC 1.1.1.159]
